MapMan bin: Multi-process regulation > UPR (Unfolded Protein Response) signalling > S1P/S2P-bZIP17/28 pathway > transcription factor (bZIP17/28)
Species: Brassica rapa
Database: MapMan bin assignment (PLAZA 5.0)
Identifier: 27.11.2.3
Parent bin: Multi-process regulation > UPR (Unfolded Protein Response) signalling > S1P/S2P-bZIP17/28 pathway

Genes assigned to this bin (4):
- BraA01t04221Z
- BraA04t16091Z
- BraA04t18587Z
- BraA09t38974Z
